Pathway: Amino sugar and nucleotide sugar metabolism - Chryseobacterium salivictor
KEGG pathway csal00520
Organism: Chryseobacterium salivictor (Prokaryotes > Bacteria > Bacteroidota > Chryseobacterium)
Genes are placed on KEGG's reference pathway by orthology. The organism may not use every step.
Only part of this genome's gene assignments is listed here.
Class: Metabolism > Glycan biosynthesis and metabolism

[GDP-Man biosynthesis, Fru-6P => GDP-Man (module M01000, complete in this genome)]
1) D-Fructose 6-phosphate <=> D-Mannose 6-phosphate. D-Mannose 6-phosphate <=> D-Fructose 6-phosphate (R00772, EC 5.3.1.8). Catalysed by mannose-6-phosphate isomerase: manA (NBC122_00173), algA (NBC122_00360), manC1 (NBC122_01359).
2) D-Mannose 6-phosphate <=> D-Mannose 1-phosphate (R01818, EC 5.4.2.8). Catalysed by phosphomannomutase: algC (NBC122_00816).
3) D-Mannose 1-phosphate <=> GDP-mannose. GTP + D-Mannose 1-phosphate <=> Diphosphate + GDP-mannose (R00885, EC 2.7.7.13). Catalysed by mannose-1-phosphate guanylyltransferase: rfbM (NBC122_00960).

[UDP-GlcA/GalA biosynthesis, UDP-Glc => UDP-GlcA => UDP-GalA (module M00999, complete in this genome)]
1) UDP-glucose => UDP-glucuronate. UDP-glucose + H2O + 2 NAD+ <=> UDP-glucuronate + 2 NADH + 2 H+ (R00286, EC 1.1.1.22). Catalysed by UDPglucose 6-dehydrogenase: tuaD (NBC122_00638).
2) UDP-glucuronate <=> UDP-D-galacturonate (R01385, EC 5.1.3.6). Catalysed by UDP-glucuronate 4-epimerase: wbgU_1 (NBC122_00999).

[UDP-MurNAc biosynthesis, Fru-6P => UDP-MurNAc (module M00995, partly present)]
1) D-Fructose 6-phosphate => D-Glucosamine 6-phosphate. L-Glutamine + D-Fructose 6-phosphate <=> L-Glutamate + D-Glucosamine 6-phosphate (R00768, EC 2.6.1.16). Catalysed by glutamine---fructose-6-phosphate transaminase (isomerizing): glmS (NBC122_00327).
2) D-Glucosamine 6-phosphate <=> alpha-D-Glucosamine 1-phosphate. Reaction R02060.
3) alpha-D-Glucosamine 1-phosphate => N-Acetyl-alpha-D-glucosamine 1-phosphate. Reaction R05332.
4) N-Acetyl-alpha-D-glucosamine 1-phosphate => UDP-N-acetyl-alpha-D-glucosamine. Reaction R00416.
5) UDP-N-acetyl-alpha-D-glucosamine => UDP-N-acetyl-3-(1-carboxyvinyl)-D-glucosamine. Phosphoenolpyruvate + UDP-N-acetyl-alpha-D-glucosamine <=> UDP-N-acetyl-3-(1-carboxyvinyl)-D-glucosamine + Orthophosphate (R00660, EC 2.5.1.7). Catalysed by UDP-N-acetylglucosamine 1-carboxyvinyltransferase: murA (NBC122_01878).
6) UDP-N-acetyl-3-(1-carboxyvinyl)-D-glucosamine => UDP-N-acetylmuramate. UDP-N-acetylmuramate + NAD+ <=> UDP-N-acetyl-3-(1-carboxyvinyl)-D-glucosamine + NADH + H+ (R03191, EC 1.3.1.98). Catalysed by UDP-N-acetylmuramate dehydrogenase: murB (NBC122_01325). Alternatively: UDP-N-acetylmuramate + NADP+ <=> UDP-N-acetyl-3-(1-carboxyvinyl)-D-glucosamine + NADPH + H+ (R03192, EC 1.3.1.98). Catalysed by UDP-N-acetylmuramate dehydrogenase: murB.

[UDP-Glc biosynthesis, Glc => UDP-Glc (module M00549, partly present)]
1) alpha-D-Glucose => alpha-D-Glucose 6-phosphate. ATP + alpha-D-Glucose <=> ADP + alpha-D-Glucose 6-phosphate (R01786, EC 2.7.1.2). Catalysed by glucokinase: glk_1 (NBC122_00176), glk_2 (NBC122_02128); glucokinase: glcK (NBC122_00996).
2) alpha-D-Glucose 6-phosphate <=> D-Glucose 1-phosphate. D-Glucose 1-phosphate <=> alpha-D-Glucose 6-phosphate (R00959, EC 5.4.2.2). Catalysed by phosphoglucomutase: pgcA (NBC122_02496).
3) D-Glucose 1-phosphate <=> UDP-glucose. Reaction R00289.

[UDP-MurNAc biosynthesis, anhMurNAc => UDP-MurNAc (module M00996, partly present)]
1) 1,6-Anhydro-N-acetyl-beta-muramate => N-Acetylmuramic acid 6-phosphate. ATP + 1,6-Anhydro-N-acetyl-beta-muramate + H2O <=> ADP + N-Acetylmuramic acid 6-phosphate (R12755, EC 2.7.1.170). Catalysed by anhydro-N-acetylmuramic acid kinase: anmK (NBC122_02459).
2) N-Acetylmuramic acid 6-phosphate => N-Acetylmuramate. Reaction R11785.
3) N-Acetylmuramate => N-Acetylmuramic acid alpha-1-phosphate. Reaction R11024.
4) N-Acetylmuramic acid alpha-1-phosphate => UDP-N-acetylmuramate. N-Acetylmuramic acid alpha-1-phosphate + UTP <=> UDP-N-acetylmuramate + Diphosphate (R11025, EC 2.7.7.99). Catalysed by N-acetyl-alpha-D-muramate 1-phosphate uridylyltransferase: cugP_2 (NBC122_01115).

[Further reactions]
  UDP-glucose <=> UDP-alpha-D-galactose (R00291, EC 5.1.3.2). Catalysed by UDP-glucose 4-epimerase: galE (NBC122_01912).
  D-Glucosamine 6-phosphate => D-Fructose 6-phosphate. D-Glucosamine 6-phosphate + H2O <=> D-Fructose 6-phosphate + Ammonia (R00765, EC 3.5.99.6). Catalysed by glucosamine-6-phosphate deaminase: nagB (NBC122_00205).
  UDP-N-acetyl-alpha-D-glucosamine <=> UDP-N-acetyl-D-galactosamine (R00418, EC 5.1.3.7). Catalysed by UDP-N-acetylglucosamine/UDP-N-acetyl-alpha-D-glucosaminouronate 4-epimerase: wbgU_2 (NBC122_02869).
  UDP-N-acetyl-alpha-D-glucosamine <=> UDP-N-acetyl-D-mannosamine (R00420, EC 5.1.3.14). Catalysed by UDP-N-acetylglucosamine 2-epimerase (non-hydrolysing): wecB (NBC122_01547).
  Chitobiose => N-Acetyl-D-glucosamine. Chitobiose + H2O <=> 2 N-Acetyl-D-glucosamine (R00022, EC 3.2.1.52). Catalysed by beta-N-acetylhexosaminidase: nagZ (NBC122_00669).
  alpha-D-Glucose 6-phosphate <=> beta-D-Fructose 6-phosphate (R02740, EC 5.3.1.9). Catalysed by glucose-6-phosphate isomerase: pgi (NBC122_00757).
  alpha-D-Glucose 6-phosphate <=> D-Fructose 6-phosphate (R13199, EC 5.3.1.9). Catalysed by glucose-6-phosphate isomerase: pgi.
  D-Glucose 1-phosphate <=> ADP-glucose. ATP + D-Glucose 1-phosphate <=> Diphosphate + ADP-glucose (R00948, EC 2.7.7.27). Catalysed by glucose-1-phosphate adenylyltransferase: glgC (NBC122_02689).
  D-Glucose 1-phosphate => dTDP-glucose. dTTP + D-Glucose 1-phosphate <=> Diphosphate + dTDP-glucose (R02328, EC 2.7.7.24). Catalysed by glucose-1-phosphate thymidylyltransferase: rmlA (NBC122_00342), cugP_1 (NBC122_00660).

[Modules complete in this genome]
  UDP-GlcA/GalA biosynthesis, UDP-Glc => UDP-GlcA => UDP-GalA (M00999)
  GDP-Man biosynthesis, Fru-6P => GDP-Man (M01000)
